Glycine, serine, alanine, and threonine metabolism in Crenothrix polyspora
Subsystem of EMBL GEMs Crenothrix polyspora, a genome-scale metabolic model of Crenothrix polyspora. It holds 3 reactions and 3 genes.
The model file names no subsystems; reactions are grouped by the subsystem or pathway that their identifiers have in BiGG, VMH, KEGG or MetaCyc, so a group may be only a fragment of its pathway.

1. HSDx, EC 1.1.1.3
   L-Homoserine + NAD+ <-> L-Aspartate 4-semialdehyde + H+ + NADH  (cytosol)
   Genes: WP_087144271.1 or WP_087145066.1

2. L-allo-Threonine Aldolase (THRA2i), EC 4.1.2.5
   L-Allo-threonine -> Acetaldehyde + Glycine  (cytosol)
   Genes: WP_087143442.1

3. Threonine aldolase (THRAi), EC 4.1.2.5
   L-Threonine -> Acetaldehyde + Glycine  (cytosol)
   Genes: WP_087143442.1